Organism: Phenylobacterium parvum. Proteins placed by automatic annotation (unreviewed entries).

Sub-pathway: 5-aminolevulinate from glycine
Step 1 of 1: 5-aminolevulinate synthase (EC 2.3.1.37). Genes: hemA (HYN04_06220, A0A2Z3HRH7)
  succinyl-CoA + glycine + H(+) = 5-aminolevulinate + CO2 + CoA [RHEA:12921]

Sub-pathway: coproporphyrinogen-III from 5-aminolevulinate
Step 1 of 4: porphobilinogen synthase (EC 4.2.1.24). Genes: HYN04_06200 (A0A2Z3HVK9)
  2 5-aminolevulinate = porphobilinogen + 2 H2O + H(+) [RHEA:24064]
Step 2 of 4: hydroxymethylbilane synthase (EC 2.5.1.61). Genes: hemC (HYN04_12725, A0A2Z3HZP6)
  4 porphobilinogen + H2O = hydroxymethylbilane + 4 NH4(+) [RHEA:13185]
Step 4 of 4: uroporphyrinogen decarboxylase (EC 4.1.1.37). Genes: HYN04_12890 (A0A2Z3HYZ9)
  uroporphyrinogen III + 4 H(+) = coproporphyrinogen III + 4 CO2 [RHEA:19865]

Sub-pathway: protoporphyrinogen-IX from coproporphyrinogen-III (AdoMet route)
Step 1 of 1: coproporphyrinogen dehydrogenase (EC 1.3.98.3). Genes: hemN (HYN04_03175, A0A2Z3HZ52)
  coproporphyrinogen III + 2 S-adenosyl-L-methionine = protoporphyrinogen IX + 2 5'-deoxyadenosine + 2 L-methionine + 2 CO2 [RHEA:15425]

Sub-pathway: protoporphyrin-IX from protoporphyrinogen-IX
Step 1 of 1. Genes: HYN04_12880 (A0A2Z3I0V6)
  protoporphyrinogen IX + 3 A = protoporphyrin IX + 3 AH2 [RHEA:62000]

Pathway: protoporphyrin-IX biosynthesis (porphyrin-containing compound metabolism) in Phenylobacterium parvum.
